Terpenoid backbone biosynthesis - Prevotella heparinolytica
KEGG pathway bhf00900
Organism: Prevotella heparinolytica (Prokaryotes > Bacteria > Bacteroidota > Bacteroides)
Derived from the reference map by orthology, which does not show that the pathway is active here.
Class: Metabolism > Metabolism of terpenoids and polyketides

Terpenoids, also known as isoprenoids, are a large class of natural products consisting of isoprene (C5) units. There are two biosynthetic pathways, the mevalonate pathway and the non-mevalonate pathway or the MEP/DOXP pathway, for the terpenoid building blocks: isopentenyl diphosphate (IPP) and dimethylallyl diphosphate (DMAPP). The action of prenyltransferases then generates higher-order building blocks: geranyl diphosphate (GPP), farsenyl diphosphate (FPP), and geranylgeranyl diphosphate (GGPP), which are the precursors of monoterpenoids (C10), sesquiterpenoids (C15), and diterpenoids (C20), respectively. Condensation of these building blocks gives rise to the precursors of sterols (C30) and carotenoids (C40). The MEP/DOXP pathway is absent in higher animals and fungi, but in green plants the MEP/DOXP and mevalonate pathways co-exist in separate cellular compartments. The MEP/DOXP pathway, operating in the plastids, is responsible for the formation of essential oil monoterpenes and linalyl acetate, some sesquiterpenes, diterpenes, and carotenoids and phytol. The mevalonate pathway, operating in the cytosol, gives rise to triterpenes, sterols, and most sesquiterpenes.

## C5 isoprenoid biosynthesis, non-mevalonate pathway (module M00096, partly present)
(1) D-Glyceraldehyde 3-phosphate + Pyruvate <=> 1-Deoxy-D-xylulose 5-phosphate. Pyruvate + D-Glyceraldehyde 3-phosphate <=> 1-Deoxy-D-xylulose 5-phosphate + CO2 (R05636, EC 2.2.1.7). Catalysed by 1-deoxy-D-xylulose-5-phosphate synthase: dxs (C3V43_11800).
(2) 1-Deoxy-D-xylulose 5-phosphate => 2-C-Methyl-D-erythritol 4-phosphate. 2-C-Methyl-D-erythritol 4-phosphate + NADP+ <=> 1-Deoxy-D-xylulose 5-phosphate + NADPH + H+ (R05688, EC 1.1.1.267). Catalysed by 1-deoxy-D-xylulose-5-phosphate reductoisomerase: C3V43_05550.
(3) 2-C-Methyl-D-erythritol 4-phosphate => 4-(Cytidine 5'-diphospho)-2-C-methyl-D-erythritol. 2-C-Methyl-D-erythritol 4-phosphate + CTP <=> 4-(Cytidine 5'-diphospho)-2-C-methyl-D-erythritol + Diphosphate (R05633, EC 2.7.7.60). Catalysed by 2-C-methyl-D-erythritol 4-phosphate cytidylyltransferase: C3V43_06190.
(4) 4-(Cytidine 5'-diphospho)-2-C-methyl-D-erythritol => 2-Phospho-4-(cytidine 5'-diphospho)-2-C-methyl-D-erythritol. 4-(Cytidine 5'-diphospho)-2-C-methyl-D-erythritol + ATP <=> 2-Phospho-4-(cytidine 5'-diphospho)-2-C-methyl-D-erythritol + ADP (R05634, EC 2.7.1.148). Catalysed by 4-diphosphocytidyl-2-C-methyl-D-erythritol kinase: C3V43_04530.
(5) 2-Phospho-4-(cytidine 5'-diphospho)-2-C-methyl-D-erythritol => 2-C-Methyl-D-erythritol 2,4-cyclodiphosphate. 2-Phospho-4-(cytidine 5'-diphospho)-2-C-methyl-D-erythritol <=> 2-C-Methyl-D-erythritol 2,4-cyclodiphosphate + CMP (R05637, EC 4.6.1.12). Catalysed by 2-C-methyl-D-erythritol 2,4-cyclodiphosphate synthase: C3V43_14375.
(6) 2-C-Methyl-D-erythritol 2,4-cyclodiphosphate => 1-Hydroxy-2-methyl-2-butenyl 4-diphosphate. 2-C-Methyl-D-erythritol 2,4-cyclodiphosphate + 2 Reduced ferredoxin <=> 1-Hydroxy-2-methyl-2-butenyl 4-diphosphate + H2O + 2 Oxidized ferredoxin (R08689, EC 1.17.7.1). Catalysed by (E)-4-hydroxy-3-methylbut-2-enyl-diphosphate synthase: C3V43_08150. Alternatively: 1-Hydroxy-2-methyl-2-butenyl 4-diphosphate + H2O + Oxidized flavodoxin <=> 2-C-Methyl-D-erythritol 2,4-cyclodiphosphate + Reduced flavodoxin (R10859, EC 1.17.7.3). Catalysed by (E)-4-hydroxy-3-methylbut-2-enyl-diphosphate synthase: C3V43_08150.
(7) 1-Hydroxy-2-methyl-2-butenyl 4-diphosphate => Isopentenyl diphosphate. 1-Hydroxy-2-methyl-2-butenyl 4-diphosphate + 2 Reduced ferredoxin + 2 H+ <=> Isopentenyl diphosphate + 2 Oxidized ferredoxin + H2O (R05884, EC 1.17.7.4). Catalysed by 4-hydroxy-3-methylbut-2-en-1-yl diphosphate reductase: C3V43_05835.
(8) Isopentenyl diphosphate <=> Dimethylallyl diphosphate. Reaction R01123. No gene is listed for this step.

## C10-C20 isoprenoid biosynthesis, bacteria (module M00364, partly present)
(1) Dimethylallyl diphosphate + Isopentenyl diphosphate => Geranyl diphosphate. Dimethylallyl diphosphate + Isopentenyl diphosphate <=> Diphosphate + Geranyl diphosphate (R01658, EC 2.5.1.1). Catalysed by geranylgeranyl diphosphate synthase, type II: C3V43_05820.
(2) Geranyl diphosphate + Isopentenyl diphosphate => trans,trans-Farnesyl diphosphate. Geranyl diphosphate + Isopentenyl diphosphate <=> Diphosphate + trans,trans-Farnesyl diphosphate (R02003, EC 2.5.1.10). Catalysed by geranylgeranyl diphosphate synthase, type II: C3V43_05820.
(3) trans,trans-Farnesyl diphosphate + Isopentenyl diphosphate => Geranylgeranyl diphosphate. trans,trans-Farnesyl diphosphate + Isopentenyl diphosphate <=> Diphosphate + Geranylgeranyl diphosphate (R02061, EC 2.5.1.29). Catalysed by geranylgeranyl diphosphate synthase, type II: C3V43_05820.

## Further reactions
* 1-Hydroxy-2-methyl-2-butenyl 4-diphosphate => Dimethylallyl diphosphate. Dimethylallyl diphosphate + 2 Oxidized ferredoxin + H2O <=> 1-Hydroxy-2-methyl-2-butenyl 4-diphosphate + 2 Reduced ferredoxin + 2 H+ (R08210, EC 1.17.7.4). Catalysed by 4-hydroxy-3-methylbut-2-en-1-yl diphosphate reductase: C3V43_05835.
* trans,trans-Farnesyl diphosphate => di-trans,poly-cis-Undecaprenyl diphosphate. trans,trans-Farnesyl diphosphate + 8 Isopentenyl diphosphate <=> di-trans,poly-cis-Undecaprenyl diphosphate + 8 Diphosphate (R06447, EC 2.5.1.31). Catalysed by undecaprenyl diphosphate synthase: C3V43_08030.
* trans,trans-Farnesyl diphosphate => all-trans-Octaprenyl diphosphate. trans,trans-Farnesyl diphosphate + 5 Isopentenyl diphosphate <=> all-trans-Octaprenyl diphosphate + 5 Diphosphate (R09248, EC 2.5.1.90). Catalysed by octaprenyl-diphosphate synthase: C3V43_09635.
